# Mannose Metabolism (SMP0644854, PW685199)

Organism: [Bacteroides] pectinophilus ATCC 43243
Category: Metabolite Pathway / Metabolic
Propagated by homology from SMP0000842

## Reactions among these elements
1. GDP-L-fucose + NADP <=> GDP-4-Dehydro-6-deoxy-D-mannose + NADPH; catalyst: GDP-L-fucose synthase
2. D-Mannose 1-phosphate + Guanosine triphosphate + Hydrogen Ion => Pyrophosphate + Guanosine diphosphate mannose; catalyst: mannose-1-phosphate guanylyltransferase
3. Guanosine diphosphate mannose => Water + GDP-4-Dehydro-6-deoxy-D-mannose; catalyst: GDP-mannose 4,6-dehydratase

## Proteins
Uncharacterized protein; Phosphoglucosamine mutase; Mannose-1-phosphate guanylyltransferase; GDP-L-fucose synthase; GDP-mannose 4,6-dehydratase; Transporter; Pyruvate dehydrogenase

## Genes in the diagram
BACPEC_02459, glmM, BACPEC_02331, fcl, gmd, BACPEC_01355, BACPEC_00627, BACPEC_02397, BACPEC_01621

## Compounds and other labels in the diagram
D-Mannose 1-phosphate; GDP-4-Dehydro-6-deoxy-D-mannose; GDP-L-fucose; Guanosine diphosphate mannose; Guanosine triphosphate; Hydrogen Ion; NADP; NADPH; Protein; Pyrophosphate; Water; α-D-mannose; α-D-Mannose 6-phosphate; β-D-fructofuranose 6-phosphate

## Description
Escherichia coli can utilize D-mannose for its sole carbon and energy source. Alpha-D-mannose is introduced into the cytoplasm through a mannose PTS permease. A phosphotransferase system (PTS) takes up mannose producing D-mannose-6-phosphate which is then converted to D-fructose-6-phosphate via an isomerase. D-fructose-6-phosphate is an intermediate of glycolysis and can enter the pathways of metabolism. The first two enzymes in the pathway catalyze isomerizations that interconvert phosphorylated aldohexoses (β-D-glucose-6-phosphate, D-mannose-6-phosphate) and phosphorylated ketohexoses (D-fructose-6-phosphate). The reaction catalyzed by mannose-6-phosphate isomerase that produces D-mannose-6-phosphate is the first committed step in the biosynthesis of the activated mannose donor GDP-α-D-mannose. D-mannose-6-phosphate is then converted to GDP-D-mannose by the interaction of phosphomannomutase and mannose-1-phosphate guanylyltransferase. GDP-D-mannose produces GDP-L-fucose beginning with the dehydration to GDP-4-dehydro-6-deoxy-D-mannose. GDP-fucose is synthesized by a two step epimerase and reductase of GDP-4-dehydro-6-deoxy-D-mannose. L-fucose then enters the colanic acid building blocks biosynthesis pathway.